Organism: Histidinibacterium aquaticum. Proteins placed by automatic annotation (unreviewed entries).

Member: D-alanine--D-alanine ligase (EC 6.3.2.4). Genes: ddl (F3S47_10425, A0A5J5GJB7)
  2 D-alanine + ATP = D-alanyl-D-alanine + ADP + phosphate + H(+) [RHEA:11224]
Member: UDP-N-acetylmuramate dehydrogenase (EC 1.3.1.98). Genes: murB (F3S47_10430, A0A5J5GII0)
  UDP-N-acetyl-alpha-D-muramate + NADP(+) = UDP-N-acetyl-3-O-(1-carboxyvinyl)-alpha-D-glucosamine + NADPH + H(+) [RHEA:12248]
Member: glutamate racemase (EC 5.1.1.3). Genes: murI (F3S47_07035, A0A5J5GL96)
  L-glutamate = D-glutamate [RHEA:12813]
Member: UDP-N-acetylmuramoyl-L-alanine--D-glutamate ligase (EC 6.3.2.9). Genes: murD (F3S47_00750, A0A5J5GR16)
  UDP-N-acetyl-alpha-D-muramoyl-L-alanine + D-glutamate + ATP = UDP-N-acetyl-alpha-D-muramoyl-L-alanyl-D-glutamate + ADP + phosphate + H(+) [RHEA:16429]
Member: UDP-N-acetylglucosamine 1-carboxyvinyltransferase (EC 2.5.1.7). Genes: murA (F3S47_02010, A0A5J5GRP4)
  phosphoenolpyruvate + UDP-N-acetyl-alpha-D-glucosamine = UDP-N-acetyl-3-O-(1-carboxyvinyl)-alpha-D-glucosamine + phosphate [RHEA:18681]
Member: UDP-N-acetylmuramate--L-alanine ligase (EC 6.3.2.8). Genes: murC (F3S47_10450, A0A5J5GI99)
  UDP-N-acetyl-alpha-D-muramate + L-alanine + ATP = UDP-N-acetyl-alpha-D-muramoyl-L-alanine + ADP + phosphate + H(+) [RHEA:23372]
Member: UDP-N-acetylmuramoyl-L-alanyl-D-glutamate--2,6-diaminopimelate ligase (EC 6.3.2.13). Genes: murE (F3S47_00765, A0A5J5GP55)
  UDP-N-acetyl-alpha-D-muramoyl-L-alanyl-D-glutamate + meso-2,6-diaminopimelate + ATP = UDP-N-acetyl-alpha-D-muramoyl-L-alanyl-gamma-D-glutamyl-meso-2,6-diaminopimelate + ADP + phosphate + H(+) [RHEA:23676]
Member: peptidoglycan glycosyltransferase (EC 2.4.99.28). Genes: mtgA (F3S47_12915, A0A5J5GFZ6), F3S47_15245 (A0A5J5GG01), pbpC (F3S47_14560, A0A5J5GHH3), F3S47_06835 (A0A5J5GMA2), rodA (F3S47_03965, A0A5J5GS42)
  [GlcNAc-(1->4)-Mur2Ac(oyl-L-Ala-gamma-D-Glu-L-Lys-D-Ala-D-Ala)](n)-di-trans,octa-cis-undecaprenyl diphosphate + beta-D-GlcNAc-(1->4)-Mur2Ac(oyl-L-Ala-gamma-D-Glu-L-Lys-D-Ala-D-Ala)-di-trans,octa-cis-undecaprenyl diphosphate = [GlcNAc-(1->4)-Mur2Ac(oyl-L-Ala-gamma-D-Glu-L-Lys-D-Ala-D-Ala)](n+1)-di-trans,octa-cis-undecaprenyl diphosphate + di-trans,octa-cis-undecaprenyl diphosphate + H(+) [RHEA:23708]
Member: UDP-N-acetylmuramoyl-tripeptide--D-alanyl-D-alanine ligase (EC 6.3.2.10). Genes: murF (F3S47_00760, A0A5J5GQI7)
  D-alanyl-D-alanine + UDP-N-acetyl-alpha-D-muramoyl-L-alanyl-gamma-D-glutamyl-meso-2,6-diaminopimelate + ATP = UDP-N-acetyl-alpha-D-muramoyl-L-alanyl-gamma-D-glutamyl-meso-2,6-diaminopimeloyl-D-alanyl-D-alanine + ADP + phosphate + H(+) [RHEA:28374]
Member: phospho-N-acetylmuramoyl-pentapeptide-transferase (EC 2.7.8.13). Genes: mraY (F3S47_00755, A0A5J5GQ04)
  UDP-N-acetyl-alpha-D-muramoyl-L-alanyl-gamma-D-glutamyl-meso-2,6-diaminopimeloyl-D-alanyl-D-alanine + di-trans,octa-cis-undecaprenyl phosphate = di-trans,octa-cis-undecaprenyl diphospho-N-acetyl-alpha-D-muramoyl-L-alanyl-D-glutamyl-meso-2,6-diaminopimeloyl-D-alanyl-D-alanine + UMP [RHEA:28386]
Member: undecaprenyldiphospho-muramoylpentapeptide beta-N-acetylglucosaminyltransferase (EC 2.4.1.227). Genes: murG (F3S47_10455, A0A5J5GJU9)
  di-trans,octa-cis-undecaprenyl diphospho-N-acetyl-alpha-D-muramoyl-L-alanyl-D-glutamyl-meso-2,6-diaminopimeloyl-D-alanyl-D-alanine + UDP-N-acetyl-alpha-D-glucosamine = di-trans,octa-cis-undecaprenyl diphospho-[N-acetyl-alpha-D-glucosaminyl-(1->4)]-N-acetyl-alpha-D-muramoyl-L-alanyl-D-glutamyl-meso-2,6-diaminopimeloyl-D-alanyl-D-alanine + UDP + H(+) [RHEA:31227]
Other members. Genes: murJ (F3S47_17980, A0A5J5GCN9), F3S47_15820 (A0A5J5GCW0), F3S47_15830 (A0A5J5GD77), F3S47_15825 (A0A5J5GDI6), F3S47_15670 (A0A5J5GDW7), F3S47_14100 (A0A5J5GF91), F3S47_14090 (A0A5J5GFN8), F3S47_05415 (A0A5J5GK63), F3S47_06965 (A0A5J5GL41), F3S47_05600 (A0A5J5GMM8), F3S47_08080 (A0A5J5GP30)

Pathway: peptidoglycan biosynthesis (cell wall biogenesis) in Histidinibacterium aquaticum.
